Gluconeogenesis in Fervidobacterium gondwanense DSM 13020

Class: Carbohydrate biosynthesis. Proteins placed by automatic annotation (unreviewed entries).

Member: glucose-6-phosphate isomerase (EC 5.3.1.9). Genes: pgi (SAMN02745226_01619, A0A1M7T726)
  alpha-D-glucose 6-phosphate = beta-D-fructose 6-phosphate [RHEA:11816]
Member: triose-phosphate isomerase (EC 5.3.1.1). Genes: tpiA (SAMN02745226_01586, A0A1M7T648)
  D-glyceraldehyde 3-phosphate = dihydroxyacetone phosphate [RHEA:18585]
Member: phosphoenolpyruvate carboxykinase (ATP) (EC 4.1.1.49). Genes: SAMN02745226_02035 (A0A1M7TIH9)
  oxaloacetate + ATP = phosphoenolpyruvate + ADP + CO2 [RHEA:18617]
